Organism: Homo sapiens

Components:
1. CHAD (Chondroadherin, UniProt O15335)
2. LRRTM2 (Leucine-rich repeat transmembrane neuronal protein 2, UniProt O43300)
3. SLITRK5 (SLIT and NTRK-like protein 5, UniProt O94991)
4. OGN (Mimecan, UniProt P20774)
5. LRRTM4 (Leucine-rich repeat transmembrane neuronal protein 4, UniProt Q86VH4)
6. LRRTM3 (Leucine-rich repeat transmembrane neuronal protein 3, UniProt Q86VH5)
7. NRROS (Transforming growth factor beta activator LRRC33, UniProt Q86YC3)
8. CNPY3 (Protein canopy homolog 3, UniProt Q9BT09)

hu.MAP: huMAP3_10400.1
Evidence: machine learning method evidence used in automatic assertion (ECO:0008004)

Complex: Predicted complex CHAD-CNPY3-LRRTM2-LRRTM3 and others
Complex Portal accession: CPX-19833